Organism: Shouchella lonarensis. Proteins placed by automatic annotation (unreviewed entries).

Sub-pathway: (S)-malate from isocitrate
Step 2 of 2: malate synthase (EC 2.3.3.9). Genes: glcB (SAMN05421737_102264, A0A1G6H2E4)
  glyoxylate + acetyl-CoA + H2O = (S)-malate + CoA + H(+) [RHEA:18181]

Pathway: glyoxylate cycle (carbohydrate metabolism) in Shouchella lonarensis.
